L-cysteine biosynthesis in Bimuria novae-zelandiae CBS 107.79

Class: Amino-acid biosynthesis. Proteins placed by automatic annotation (unreviewed entries).

Sub-pathway: L-cysteine from L-homocysteine and L-serine
Step 1 of 2: cystathionine beta-synthase (EC 4.2.1.22). Genes: BU23DRAFT_551803 (A0A6A5VKU0)
  L-homocysteine + L-serine = L,L-cystathionine + H2O [RHEA:10112]
